RNA processing > RNA modification > tRNA methylation > tRNA cytidine-methyltransferase (TRM4)
Spirodela polyrhiza, MapMan bin assignment (PLAZA 5.0)

Identifier: 16.5.7.9
Parent bin: RNA processing > RNA modification > tRNA methylation

Genes assigned to this bin (1):
- Spipo15G0016200
